MapMan bin: RNA processing > RNA modification > rRNA/tRNA methylation > TRM1 tRNA guanosine-methyltransferase
Species: Galdieria sulphuraria
Database: MapMan bin assignment (Mercator4 X4, Ensembl Plants 39)
Identifier: 16.7.7.14
Parent bin: RNA processing > RNA modification > rRNA/tRNA methylation

Genes assigned to this bin (1):
- Gasu_53530 (tRNA (guanine-N2-)-methyltransferase)
